DNA replication in Halorubrum lipolyticum DSM 21995

Class: Genetic information processing. Proteins placed by automatic annotation (unreviewed entries).

Member: ribonucleoside-diphosphate reductase (EC 1.17.4.1). Genes: C469_08960 (M0NQY6)
  a 2'-deoxyribonucleoside 5'-diphosphate + [thioredoxin]-disulfide + H2O = a ribonucleoside 5'-diphosphate + [thioredoxin]-dithiol [RHEA:23252]
